Pathway: Starch and sucrose metabolism - Hylobates moloch (silvery gibbon)
KEGG pathway hmh00500
Organism: Hylobates moloch (silvery gibbon) (Eukaryotes > Animals > Mammals > Primates)
Genes are placed on KEGG's reference pathway by orthology. The organism may not use every step.
Class: Metabolism > Carbohydrate metabolism

## Glycogen biosynthesis, glucose-1P => glycogen/starch (module M00854, complete in this genome)
Step 1: D-Glucose 1-phosphate => UDP-glucose. UTP + D-Glucose 1-phosphate <=> Diphosphate + UDP-glucose (R00289, EC 2.7.7.9). Catalysed by UTP--glucose-1-phosphate uridylyltransferase: UGP2 (116483837).
Step 2: UDP-glucose => Amylose. UDP-glucose + Amylose <=> UDP + Amylose (R00292, EC 2.4.1.11). Catalysed by glycogen synthase: GYS2 (116472766), GYS1 (116478223); glycogenin: GYG1 (116481118), GYG2 (116811494).
Step 3: From the substrate of step 1: D-Glucose 1-phosphate => ADP-glucose. Reaction R00948. No gene is listed for this step.
Step 4: ADP-glucose => Amylose. Reaction R02421. No gene is listed for this step.
Step 5: Amylose <=> Starch (R02110, EC 2.4.1.18). Catalysed by 1,4-alpha-glucan branching enzyme: GBE1 (116467059).

## Glycogen degradation, glycogen => glucose-6P (module M00855, complete in this genome)
Step 1: Starch => D-Glucose 1-phosphate. Starch + Orthophosphate <=> Amylose + D-Glucose 1-phosphate (R02111, EC 2.4.1.1). Catalysed by glycogen phosphorylase: PYGB (116461260), PYGM (116468964), PYGL (116484846); glycogen debranching enzyme: AGL (116469724).
Step 2: D-Glucose 1-phosphate <=> D-Glucose 6-phosphate (R08639, EC 5.4.2.2). Catalysed by phosphoglucomutase: PGM1 (116457795).

## Further reactions
  D-Glucose => D-Glucose 6-phosphate. ATP + D-Glucose <=> ADP + D-Glucose 6-phosphate (R00299, EC 2.7.1.1, 2.7.1.2). Catalysed by hexokinase: HKDC1 (116458837), HK1 (116458853), HK3 (116471905), HK2 (116483233); glucokinase: GCK (116812491).
  D-Glucose 6-phosphate => D-Glucose. D-Glucose 6-phosphate + H2O <=> D-Glucose + Orthophosphate (R00303, EC 3.1.3.9). Catalysed by glucose-6-phosphatase: G6PC1 (116474153), G6PC3 (116474929), G6PC2 (116810699).
  alpha,alpha-Trehalose => D-Glucose. alpha,alpha-Trehalose + H2O <=> 2 D-Glucose (R00010, EC 3.2.1.28). Catalysed by alpha,alpha-trehalase: TREH (116477025).
  D-Glucose 6-phosphate <=> D-Fructose 6-phosphate (R00771, EC 5.3.1.9). Catalysed by glucose-6-phosphate isomerase: GPI (116478870).
  D-Glucose 1-phosphate => alpha-D-Glucose 1,6-bisphosphate. 3-Phospho-D-glyceroyl phosphate + D-Glucose 1-phosphate <=> 3-Phospho-D-glycerate + alpha-D-Glucose 1,6-bisphosphate (R01660, EC 2.7.1.106). Catalysed by glucose-1,6-bisphosphate synthase: PGM2L1 (116476678).
  Cellobiose => D-Glucose. Cellobiose + H2O <=> 2 D-Glucose (R00306, EC 3.2.1.21). Catalysed by beta-glucosidase: 116456886.
  Cellodextrin => Cellobiose + D-Glucose. Cellodextrin + (n-2) H2O <=> (n-2) D-Glucose + Cellobiose (R02887, EC 3.2.1.21). Catalysed by beta-glucosidase: 116456886.
  Starch => D-Glucose. Starch + H2O <=> D-Glucose + Starch (R01790, EC 3.2.1.3). Catalysed by maltase-glucoamylase: 116814442.
  Starch <=> Dextrin + Maltose (R02112, EC 3.2.1.1). Catalysed by alpha-amylase: 116469693.
  Maltose => D-Glucose. Maltose + H2O <=> 2 D-Glucose (R00028, EC 3.2.1.20). Catalysed by maltase-glucoamylase: 116814442; lysosomal alpha-glucosidase: GAA (116484250); neutral alpha-glucosidase C: GANC (116482514).
  Dextrin => D-Glucose. Dextrin + H2O <=> D-Glucose + Dextrin (R01791, EC 3.2.1.10, 3.2.1.3). Catalysed by sucrase-isomaltase: SI (116480289); maltase-glucoamylase: 116814442.
  Maltodextrin => Maltose. Maltodextrin + H2O <=> Maltose (R11262, EC 3.2.1.1). Catalysed by alpha-amylase: 116469693.
  UDP-glucose => D-Glucose 1-phosphate. UDP-glucose + H2O <=> UMP + D-Glucose 1-phosphate (R00287, EC 3.6.1.9). Catalysed by ectonucleotide pyrophosphatase/phosphodiesterase family member 1/3: ENPP1 (116472329), ENPP3 (116475943).
  Sucrose => D-Glucose + D-Fructose. Sucrose + H2O <=> D-Fructose + D-Glucose (R00801, EC 3.2.1.10, 3.2.1.20, 3.2.1.48). Catalysed by sucrase-isomaltase: SI; maltase-glucoamylase: 116814442; lysosomal alpha-glucosidase: GAA; neutral alpha-glucosidase C: GANC.
  D-Fructose => D-Fructose 6-phosphate. ATP + D-Fructose <=> ADP + D-Fructose 6-phosphate (R00760, EC 2.7.1.1). Catalysed by hexokinase: HKDC1, HK1, HK3, HK2.
  Isomaltose => D-Glucose. Isomaltose + H2O <=> alpha-D-Glucose + D-Glucose (R01718, EC 3.2.1.10). Catalysed by sucrase-isomaltase: SI.
  beta-D-Glucoside => D-Glucose. beta-D-Glucoside + H2O <=> D-Glucose + ROH (R03527, EC 3.2.1.21). Catalysed by beta-glucosidase: 116456886.

## Other genes on the map
  PGM2 (116456694): phosphopentomutase [K15779; EC 5.4.2.2, 5.4.2.7]

## Modules complete in this genome
  Glycogen degradation, glycogen => glucose-6P (M00855)
  Glycogen biosynthesis, glucose-1P => glycogen/starch (M00854)
